A KEGG organism pathway
Organism: Tenacibaculum maritimum (Prokaryotes > Bacteria > Bacteroidota > Tenacibaculum)
The steps and any description are KEGG's general ones. This genome's genes are matched to them by orthology.

Genes:
MARIT_2195: Peptidyl-prolyl cis-trans isomerase [K03767; EC 5.2.1.8]
MARIT_1219: Peptidyl-prolyl cis-trans isomerase [K03767; EC 5.2.1.8]

This pathway is Viral life cycle - HIV-1 - Tenacibaculum maritimum.
KEGG pathway tmar03250
Class: Genetic Information Processing > Information processing in viruses
